Organism: Solanum tuberosum
Source: MapMan bin assignment (Mercator4 v7, UniTato)

Genes assigned to this bin (4):
Soltu.DM.11G002710, Soltu.DM.01G038600, Soltu.DM.12G028940, Soltu.DM.06G025080

MapMan bin: Cytoskeleton organisation > microtubular network > Kinesin microtubule-based motor protein activities > Kinesin-14-type motor protein activities > kinesin motor protein *(MDKIN)
Identifier: 20.1.3.12.8
Parent bin: Cytoskeleton organisation > microtubular network > Kinesin microtubule-based motor protein activities > Kinesin-14-type motor protein activities
